Glycosylphosphatidylinositol-anchor biosynthesis in Leptomonas seymouri

Class: Glycolipid biosynthesis. Proteins placed by automatic annotation (unreviewed entries).

Other members. Genes: ABL78_1880 (A0A0N0P7P0), ABL78_1399 (A0A0N1I0S1), ABL78_7624 (A0A0N1I1P5), ABL78_0679 (A0A0N1I387), ABL78_0257 (A0A0N1I406), ABL78_6221 (A0A0N1IJ31), ABL78_0930 (A0A0N1PDL0), ABL78_2645 (A0A0N1PE33), ABL78_1967 (A0A0N1PEK1)
